Organism: Gordonia otitidis NBRC 100426. Proteins placed by automatic annotation (unreviewed entries).

Sub-pathway: 2-amino-4-hydroxy-6-hydroxymethyl-7,8-dihydropteridine diphosphate from 7,8-dihydroneopterin triphosphate
Step 3 of 4: dihydroneopterin aldolase (EC 4.1.2.25); 7,8-dihydroneopterin oxygenase (EC 1.13.11.81). Genes: folB (GOOTI_012_00230, H5TGF6)
  7,8-dihydroneopterin = 6-hydroxymethyl-7,8-dihydropterin + glycolaldehyde [RHEA:10540]
  7,8-dihydroneopterin + O2 = 7,8-dihydroxanthopterin + glycolaldehyde + formate + H(+) [RHEA:45332]
Step 4 of 4: 2-amino-4-hydroxy-6-hydroxymethyldihydropteridine diphosphokinase (EC 2.7.6.3). Genes: folK (GOOTI_012_00220, H5TGF5)
  6-hydroxymethyl-7,8-dihydropterin + ATP = (7,8-dihydropterin-6-yl)methyl diphosphate + AMP + H(+) [RHEA:11412]

Sub-pathway: 7,8-dihydrofolate from 2-amino-4-hydroxy-6-hydroxymethyl-7,8-dihydropteridine diphosphate and 4-aminobenzoate
Step 1 of 2: dihydropteroate synthase (EC 2.5.1.15). Genes: folP (GOOTI_012_00240, H5TGF7)
  (7,8-dihydropterin-6-yl)methyl diphosphate + 4-aminobenzoate = 7,8-dihydropteroate + diphosphate [RHEA:19949]

Sub-pathway: 5,6,7,8-tetrahydrofolate from 7,8-dihydrofolate
Step 1 of 1: dihydrofolate reductase (EC 1.5.1.3). Genes: folA (GOOTI_087_00230, H5TK91)
  (6S)-5,6,7,8-tetrahydrofolate + NADP(+) = 7,8-dihydrofolate + NADPH + H(+) [RHEA:15009]

Not placed at a step:
Other members. Genes: GOOTI_115_00120 (H5TMD0)

Pathway: tetrahydrofolate biosynthesis (cofactor biosynthesis) in Gordonia otitidis NBRC 100426.
